ALB
Organism: Equus caballus
Protein name: Albumin

Receptors in cell-cell communication lists:
- FCGRT: listed by ConnectomeDB2025; inferred from the human pair; PMID 16605266
- LRP2: listed by ConnectomeDB2025; inferred from the human pair; PMID 8898021